# Pentose phosphate pathway - Mycoplasmopsis pullorum
KEGG pathway mpul00030
Organism: Mycoplasmopsis pullorum (Prokaryotes > Bacteria > Mycoplasmatota > Mycoplasmopsis)
The steps and any description are KEGG's general ones. This genome's genes are matched to them by orthology.
Only part of this genome's gene assignments is listed here.
Class: Metabolism > Carbohydrate metabolism

[Formaldehyde assimilation, ribulose monophosphate pathway (module M00345, partly present)]
(1) D-Ribulose 5-phosphate + Formaldehyde <=> D-arabino-Hex-3-ulose 6-phosphate. Reaction R05338.
(2) D-arabino-Hex-3-ulose 6-phosphate <=> D-Fructose 6-phosphate. Reaction R05339.
(3) D-Fructose 6-phosphate => D-Fructose 1,6-bisphosphate. ATP + D-Fructose 6-phosphate <=> ADP + D-Fructose 1,6-bisphosphate (R00756, EC 2.7.1.11). Catalysed by 6-phosphofructokinase 1: BLA55_03110.
(4) D-Fructose 1,6-bisphosphate <=> D-Glyceraldehyde 3-phosphate. D-Fructose 1,6-bisphosphate <=> Glycerone phosphate + D-Glyceraldehyde 3-phosphate (R01068, EC 4.1.2.13). Catalysed by fructose-bisphosphate aldolase, class II: BLA55_00605.

[Further reactions]
D-Ribose 5-phosphate + D-Xylulose 5-phosphate <=> Sedoheptulose 7-phosphate + D-Glyceraldehyde 3-phosphate. Sedoheptulose 7-phosphate + D-Glyceraldehyde 3-phosphate <=> D-Ribose 5-phosphate + D-Xylulose 5-phosphate (R01641, EC 2.2.1.1). Catalysed by transketolase: BLA55_02910.
D-Erythrose 4-phosphate + D-Xylulose 5-phosphate <=> D-Fructose 6-phosphate + D-Glyceraldehyde 3-phosphate. D-Fructose 6-phosphate + D-Glyceraldehyde 3-phosphate <=> D-Erythrose 4-phosphate + D-Xylulose 5-phosphate (R01067, EC 2.2.1.1). Catalysed by transketolase: BLA55_02910.
D-Fructose 6-phosphate <=> alpha-D-Glucose 6-phosphate. alpha-D-Glucose 6-phosphate <=> D-Fructose 6-phosphate (R13199, EC 5.3.1.9). Catalysed by glucose-6-phosphate isomerase: BLA55_02620.
alpha-D-Glucose 6-phosphate <=> beta-D-Glucose 6-phosphate (R02739, EC 5.3.1.9). Catalysed by glucose-6-phosphate isomerase: BLA55_02620.
2-Dehydro-3-deoxy-D-gluconate => 2-Dehydro-3-deoxy-6-phospho-D-gluconate. ATP + 2-Dehydro-3-deoxy-D-gluconate <=> ADP + 2-Dehydro-3-deoxy-6-phospho-D-gluconate (R01541, EC 2.7.1.45). Catalysed by 2-dehydro-3-deoxygluconokinase: BLA55_00245.
alpha-D-Glucose 6-phosphate <=> beta-D-Fructose 6-phosphate (R02740, EC 5.3.1.9). Catalysed by glucose-6-phosphate isomerase: BLA55_02620.
alpha-D-Ribose 1-phosphate <=> D-Ribose 5-phosphate (R01057, EC 5.4.2.7). Catalysed by phosphopentomutase: BLA55_03060.
2-Deoxy-D-ribose 1-phosphate <=> 2-Deoxy-D-ribose 5-phosphate (R02749, EC 5.4.2.7). Catalysed by phosphopentomutase: BLA55_03060.
